A0A0G2K4X8
Organism: Rattus norvegicus (translated from human by orthology)
Identifier: A0A0G2K4X8

Regulation collected from pathway and interaction resources:
1. Fbxw11 activates A0A0G2K4X8 [HINT, InnateDB, IntAct, KEGG, Lit-BM-17, NetPath, SIGNOR, SPIKE, Wang; PMID 10321728, 10644755, 12165731, 15070733, 19159283, 19615732, 20596027, 33961781, 21145461, 10230406, 24500709, 25332235, 25515538, 25609649, 25900982, 26496610, 27705803, 10066435, 10023660, 17145710]
2. Cand1 (Cullin-associated NEDD8-dissociated protein 1) inhibits A0A0G2K4X8 [ACSN, HINT; PMID 12504025, 12504026, 15537541, 29499133, 37028429, 37339624]
3. Usp28 inhibits A0A0G2K4X8 [SPIKE; PMID 17873522]
4. Usp7 inhibits A0A0G2K4X8 [SPIKE; PMID 19680264]
5. Wee1 (Wee1-like protein kinase) activates A0A0G2K4X8 [SPIKE; PMID 18285803]
6. Signalling regulators without a cited paper, each activates A0A0G2K4X8: A0A023IKC9, A0A8I5ZNE7, A0A8I5ZZN6, A0A8I6A8J5, A0A8I6ADL0, A6IDU4, A6JUD4, A6JWF9, A6K5A1, A6KDZ6, A6KLT8, Adrm1, Ide, Pomp, Psma1, Psma2, Psma3, Psma4, Psma5, Psma7, Psmb1, Psmb2, Psmb3, Psmb4, Psmb5, Psmb6, Psmb6l1, Psmb7, Psmb8, Psmc1, Psmc3, Psmc4, Psmc5, Psmd10, Psmd11, Psmd12, Psmd13, Psmd2, Psmd4, Psmd6, Psmd7, Psmd8, Psme1, Psme2, Psme3, Psme4, Psmf1, Rad23b, Slc10a2, Ube3a, Ube3c, Ubqln1, Ubxn1, Uchl5 [Wang]
7. Signalling regulators without a cited paper, each acts on A0A0G2K4X8: A6IC17 [PhosphoPoint]
8. A0A0G2JSI8 regulates transcription of A0A0G2K4X8 [HTRIdb; PMID 20610535]
9. Transcription factors without a cited paper, each regulates transcription of A0A0G2K4X8: E2f4 [PAZAR, RegNetwork, TRED, DoRothEA confidence A]
10. Binding partners, no direction known: A0A096MJT0 [BioGRID, HPRD, KEGG, Lit-BM-17, SPIKE; PMID 27099442, 28196083, 11389839, 22295074, 25241761, 16189514]; A0A0G2K4X8 [CancerCellMap, HINT, HPRD, NetPath; PMID 11359933, 11099048, 11961546, 17389369, 26976582, 30033217, 10531037, 10066435]; A0A8I6A9E5 [HINT, HuRI, IntAct; PMID 33961781, 32296183]; A0A8I6AMP0 [BioGRID, Cui2007, DIP, DOMINO, HINT, HPRD, InnateDB, IntAct, Lit-BM-17, SPIKE, Wang; PMID 11099048, 20041211, 27220724, 37400515, 18667692, 10531035, 10559858, 10918611, 11961546, 12609982, 12813041, 15070733, 15342634, 15452136, 15469821, 16209941, 16376880, 18239684, 18818696, 19270694, 22632967, 23911321, 29997244, 33536622, 33961781, 37028429, 37339624, 37398436, 9827542, 9430629, 9663463, 10559916, 15456869, 16275325, 16880511, 19398581, 20160477, 22310285, 22464731, 22524983, 23261596, 23770852, 23868976, 24085301, 26087183, 26474281, 27705803, 16189514]; A6HRK0 [BioGRID, HINT, HPRD, Lit-BM-17, SPIKE; PMID 11717410, 23414517, 16189514]; A6HYX1 [HINT, IntAct, SPIKE; PMID 15070733, 30033217, 33961781, 17145710]; A6I3M9 [BioGRID, HINT, HPRD, HuRI, IntAct, Lit-BM-17, SPIKE; PMID 10508920, 10531037, 19159283, 26790640, 31209342, 33961781, 32296183, 22399757, 23604317, 27705803, 16189514]; A6J4P3 [HINT, HuRI, IntAct; PMID 26496610, 33961781, 32296183]; A6JLR6 [HINT, HPRD, InnateDB, Lit-BM-17, SPIKE; PMID 11956208, 15118074, 33961781, 23319600, 27705803, 16189514]; A6JNK3 [HINT, HuRI, IntAct; PMID 18660753, 33961781, 32296183]; A6K8Z0 [Cui2007, Wang]; A6KGC3 [HINT, HPRD, HuRI, InnateDB, IntAct, Lit-BM-17, SPIKE; PMID 10531035, 16278047, 20181953, 21242966, 33961781, 32296183, 17353931, 24019069, 26087183, 27705803, 17145710]; Btrc [BioGRID, CancerCellMap, HINT, HPRD, InnateDB, IntAct, Lit-BM-17, NRF2ome, NetPath, SPIKE, Wang; PMID 12820959, 17283138, 9660940, 11359933, 10066435, 10074433, 10514433, 10531035, 10644755, 10918611, 11850407, 12609982, 15070733, 15735746, 19159283, 20596027, 22632967, 24912152, 29863914, 29997244, 30926793, 31467278, 32051583, 33961781, 37398436, 9990852, 10713156, 25416956, 10023660, 10228155, 11483504, 14706645, 15536641, 16275325, 17215248, 19061640, 19933270, 22388891, 23607312, 24469040, 24811168, 25332235, 25632159, 25900982, 26474281, 27705803, 16189514]; Ccna2 [HINT, HPRD; PMID 16209941, 26496610, 33961781, 9858587]; Ccnf [HINT, IntAct; PMID 20596027, 22632967, 33961781]; Cd44 [Cui2007, Wang]; Cdca3 [HINT, HPRD, Lit-BM-17, SPIKE; PMID 12679038, 19159283, 15070733, 16189514]; Cenpe [HPRD, InnateDB, Lit-BM-17; PMID 16682006]; Cks1b [HINT, Lit-BM-17, SPIKE; PMID 12813041, 15772084, 16209941, 16979657, 19786724, 23589337, 33961781, 34702937, 27705803, 17145710]; Cks1l [HINT, Lit-BM-17, SPIKE; PMID 12813041, 15772084, 16209941, 16979657, 19786724, 23589337, 33961781, 34702937, 27705803, 17145710]; Ctnnb1 [CancerCellMap, HINT, IntAct, Lit-BM-17, SPIKE, Wang; PMID 10023660, 10228155, 12820959, 18805092, 20181957, 25241761, 11389839, 21466614, 17145710]; Cul7 [HINT, HPRD, InnateDB; PMID 12904573, 33961781, 10531037]; D3ZVD0 [HINT, IntAct; PMID 30190310, 32814905, 33961781]; Ddx19b [HPRD, SPIKE; PMID 16169070]; Fbxl14 [HINT, HuRI, IntAct; PMID 33961781, 32296183]; Fbxl15 [HINT, Lit-BM-17; PMID 19159283, 21572392, 33961781, 26186194, 27705803]; Fbxl3 [HINT, HPRD, Lit-BM-17, SPIKE; PMID 10531035, 23503662, 33961781, 24085301]; Fbxl4 [HINT, HPRD; PMID 10531037, 33961781]; Fbxl5 [HINT, HPRD, HuRI, IntAct, SPIKE, Wang; PMID 10531037, 19762597, 32126207, 33961781, 21516116, 25416956, 32296183, 16189514]; Fbxl6 [HINT, IntAct, Lit-BM-17, SPIKE; PMID 19159283, 33961781, 27705803, 15070733]
11. Binding partners, no direction known: Fbxl8 [HINT, HPRD, HuRI, IntAct, Lit-BM-17, SPIKE; PMID 19159283, 26496610, 33961781, 10531037, 25416956, 32296183, 27705803]; Fbxo11 [HINT, IntAct, SPIKE; PMID 17098746, 20596027, 22113614, 22632967, 33961781, 25416956, 29892012, 31515488, 17145710]; Fbxo15 [HPRD, Wang; PMID 10531037]; Fbxo16 [BioGRID, HPRD; PMID 30714168, 10531037]; Fbxo17 [HINT, HPRD, HuRI, IntAct; PMID 33961781, 10531037, 25416956, 32296183]; Fbxo2 [BioGRID, HINT, HPRD, HuRI, InnateDB, IntAct, Lit-BM-17, SPIKE; PMID 17389369, 18284940, 32931479, 9857061, 10531037, 15109709, 17494702, 18203720, 19159283, 33961781, 10531035, 25416956, 32296183, 27705803]; Fbxo21 [HINT, IntAct; PMID 26085330, 33961781]; Fbxo25 [BioGRID, HINT, HPRD, HuRI, InnateDB, IntAct, SPIKE; PMID 18287534, 16278047, 20473970, 32296183, 17145710]; Fbxo27 [HuRI, InnateDB; PMID 18203720]; Fbxo28 [HINT, HuRI, IntAct; PMID 20596027, 22632967, 33961781, 25416956, 32296183, 32814053]; Fbxo3 [HINT, HPRD, HuRI, IntAct; PMID 20596027, 22632967, 33961781, 10531037, 21516116, 31515488, 32296183]; Fbxo31 [HINT, InnateDB, IntAct, Wang; PMID 16357137, 19412162, 22632967, 29279382, 33961781]; Fbxo33 [DOMINO, HINT, IntAct, SPIKE; PMID 16797541, 33961781]; Fbxo34 [HPRD, Lit-BM-17, SPIKE; PMID 16169070, 26087183]; Fbxo44 [BioGRID, HINT, HPRD, HuRI, InnateDB, IntAct, Lit-BM-17, SPIKE; PMID 20057081, 26460611, 10531035, 19159283, 33961781, 18203720, 25416956, 32296183, 17215248, 21640084, 25970626, 26186194, 27705803]; Fbxo45 [HINT, Lit-BM-17; PMID 24992930, 33961781, 19398581, 25143387, 27705803]; Fbxo46 [HINT, HuRI, IntAct, Lit-BM-17, SPIKE; PMID 19159283, 20596027, 22632967, 33961781, 23658844, 27705803]; Fbxo6 [Cui2007, HINT, HPRD, HuRI, InnateDB, IntAct, Wang; PMID 17494702, 30833792, 33961781, 10531035, 18203720, 32296183]; Fbxo7 [BioGRID, HINT, HPRD, InnateDB, IntAct, Lit-BM-17, SPIKE; PMID 21378169, 10531035, 10531037, 16096642, 16278047, 20596027, 22632967, 24947323, 26496610, 27497298, 33961781, 25416956, 15145941, 27705803, 16189514]; Fbxo9 [HINT, HPRD, HuRI, IntAct; PMID 20596027, 22632967, 33961781, 10531035]; Fbxw2 [HINT, HPRD, IntAct, Lit-BM-17, SPIKE; PMID 10531035, 10531037, 11238952, 15070733, 20596027, 22632967, 33961781, 19398581, 22388891, 26087183, 27705803, 16189514]; Fbxw5 [HINT, HPRD, IntAct, Lit-BM-17, SPIKE; PMID 15070733, 19159283, 20596027, 22632967, 23314863, 33961781, 10531037, 22388891, 23319600, 26087183, 27705803, 17145710]; Fbxw7 [CancerCellMap, Cui2007, HINT, HPRD, IntAct, Lit-BM-17, NetPath, SPIKE, Wang; PMID 11585921, 15070733, 17434132, 19412162, 20596027, 21620836, 22632967, 23791182, 26976582, 28007894, 28727686, 35089787, 11565034, 12628165, 21205095, 22388891, 22524983, 24811168, 25720964, 26087183, 26474281, 26540345, 27247421, 17145710]; Fbxw8 [HINT, HPRD, IntAct, SPIKE; PMID 15070733, 20596027, 21572988, 33961781, 34478796, 35982156, 10531037, 12481031, 17145710]; Fbxw9 [HINT, IntAct, Lit-BM-17; PMID 19159283, 33961781, 27705803]; Kdm2b [HINT, IntAct; PMID 16943429, 27568929, 30033217, 32628469, 33692209, 33961781]; Mtus1 [HINT, HuRI; PMID 33961781]; Myc [HINT, Lit-BM-17, SPIKE; PMID 16376880, 12963825, 17314511, 21988832]; Nfkbib [CancerCellMap, HPRD, NetPath, SPIKE, Wang; PMID 14743216, 17145710]; Nfkbie [CancerCellMap, HPRD, NetPath, SPIKE, Wang; PMID 14743216, 17145710]
12. Binding partners, no direction known: Ppp1ca [HINT, HPRD, IntAct, Lit-BM-17, SPIKE; PMID 17274640, 38057879, 17145710]; Ppp1cc [Lit-BM-17, SPIKE; PMID 17274640, 17145710]; Rbx1 [CancerCellMap, HINT, HPRD, SPIKE, Wang; PMID 11359933, 11245432, 11961546, 12813041, 12840033, 15452136, 29499133, 33692209, 10531037, 12481031, 16189514]; Sugt1 [HINT, HPRD, InnateDB, Lit-BM-17; PMID 12746458, 16501598, 18818696]; Tbl1x [HPRD, KEGG; PMID 11389839]; Ttc9c [HINT, HuRI, IntAct; PMID 26496610, 33961781, 25416956, 32296183]; Zc3hc1 [HINT, InnateDB; PMID 16009132, 33961781]